Glycolysis / Gluconeogenesis - Tenebrio molitor (yellow mealworm)
KEGG pathway tmol00010
Organism: Tenebrio molitor (yellow mealworm) (Eukaryotes > Animals > Insects > Coleoptera)
Genes are placed on KEGG's reference pathway by orthology. The organism may not use every step.
Only part of this genome's gene assignments is listed here.
Class: Metabolism > Carbohydrate metabolism

Glycolysis is the process of converting glucose into pyruvate and generating small amounts of ATP (energy) and NADH (reducing power). It is a central pathway that produces important precursor metabolites: six-carbon compounds of glucose-6P and fructose-6P and three-carbon compounds of glycerone-P, glyceraldehyde-3P, glycerate-3P, phosphoenolpyruvate, and pyruvate. Acetyl-CoA, another important precursor metabolite, is produced by oxidative decarboxylation of pyruvate. When the enzyme genes of this pathway are examined in completely sequenced genomes, the reaction steps of three-carbon compounds from glycerone-P to pyruvate form a conserved core module, which is found in almost all organisms and which sometimes contains operon structures in bacterial genomes. Gluconeogenesis is a synthesis pathway of glucose from noncarbohydrate precursors. It is essentially a reversal of glycolysis with minor variations of alternative paths.

## Gluconeogenesis, oxaloacetate => fructose-6P (module M00003, complete in this genome)
1) Oxaloacetate => Phosphoenolpyruvate. GTP + Oxaloacetate <=> GDP + Phosphoenolpyruvate + CO2 (R00431, EC 4.1.1.32). Catalysed by phosphoenolpyruvate carboxykinase (GTP): 138124418. Alternatively: ITP + Oxaloacetate <=> IDP + Phosphoenolpyruvate + CO2 (R00726, EC 4.1.1.32). Catalysed by phosphoenolpyruvate carboxykinase (GTP): 138124418.
2) Phosphoenolpyruvate <=> 2-Phospho-D-glycerate. 2-Phospho-D-glycerate <=> Phosphoenolpyruvate + H2O (R00658, EC 4.2.1.11). Catalysed by enolase 1/2/3: Eno (138125289).
3) 2-Phospho-D-glycerate <=> 3-Phospho-D-glycerate (R01518, EC 5.4.2.11). Catalysed by 2,3-bisphosphoglycerate-dependent phosphoglycerate mutase: 138140495.
4) 3-Phospho-D-glycerate <=> 3-Phospho-D-glyceroyl phosphate. ATP + 3-Phospho-D-glycerate <=> ADP + 3-Phospho-D-glyceroyl phosphate (R01512, EC 2.7.2.3). Catalysed by phosphoglycerate kinase: Pgk (138127910).
5) 3-Phospho-D-glyceroyl phosphate <=> D-Glyceraldehyde 3-phosphate. Reaction R01061 or R01063.
6) D-Glyceraldehyde 3-phosphate <=> Glycerone phosphate (R01015, EC 5.3.1.1). Catalysed by triosephosphate isomerase (TIM): Tpi (138133787).
7) Glycerone phosphate + D-Glyceraldehyde 3-phosphate <=> D-Fructose 1,6-bisphosphate. D-Fructose 1,6-bisphosphate <=> Glycerone phosphate + D-Glyceraldehyde 3-phosphate (R01068, EC 4.1.2.13). Catalysed by fructose-bisphosphate aldolase, class I: Ald1 (138128943).
8) D-Fructose 1,6-bisphosphate => D-Fructose 6-phosphate. D-Fructose 1,6-bisphosphate + H2O <=> D-Fructose 6-phosphate + Orthophosphate (R00762, EC 3.1.3.11). Catalysed by fructose-1,6-bisphosphatase I: 138131858, fbp (138134816).

## Glycolysis (Embden-Meyerhof pathway), glucose => pyruvate (module M00001, complete in this genome)
1) alpha-D-Glucose => alpha-D-Glucose 6-phosphate. Reaction R01786 or R02189 or R09085.
2) alpha-D-Glucose 6-phosphate <=> D-Fructose 6-phosphate (R13199, EC 5.3.1.9). Catalysed by glucose-6-phosphate isomerase: Pgi (138124301).
3) D-Fructose 6-phosphate => D-Fructose 1,6-bisphosphate. ATP + D-Fructose 6-phosphate <=> ADP + D-Fructose 1,6-bisphosphate (R00756, EC 2.7.1.11). Catalysed by 6-phosphofructokinase 1: Pfk (138131527).
4) D-Fructose 1,6-bisphosphate <=> Glycerone phosphate + D-Glyceraldehyde 3-phosphate. Reaction R01068 (Ald1), as in step 7 of module M00003.
5) Glycerone phosphate <=> D-Glyceraldehyde 3-phosphate. Reaction R01015 (Tpi), as in step 6 of module M00003.
6) D-Glyceraldehyde 3-phosphate <=> 3-Phospho-D-glyceroyl phosphate. Reaction R01061 or R01063.
7) 3-Phospho-D-glyceroyl phosphate <=> 3-Phospho-D-glycerate. Reaction R01512 (Pgk), as in step 4 of module M00003.
8) 3-Phospho-D-glycerate <=> 2-Phospho-D-glycerate. Reaction R01518 (138140495), as in step 3 of module M00003.
9) 2-Phospho-D-glycerate <=> Phosphoenolpyruvate. Reaction R00658 (Eno), as in step 2 of module M00003.
10) Phosphoenolpyruvate => Pyruvate. Reaction R00200.

## Further reactions
- Pyruvate + Thiamin diphosphate => 2-(alpha-Hydroxyethyl)thiamine diphosphate. Pyruvate + Thiamin diphosphate <=> 2-(alpha-Hydroxyethyl)thiamine diphosphate + CO2 (R00014, EC 1.2.4.1). Catalysed by pyruvate dehydrogenase E1 component subunit beta: Pdhb (138137321).
- 2-(alpha-Hydroxyethyl)thiamine diphosphate + Enzyme N6-(lipoyl)lysine <=> [Dihydrolipoyllysine-residue acetyltransferase] S-acetyldihydrolipoyllysine + Thiamin diphosphate (R03270, EC 1.2.4.1). Catalysed by pyruvate dehydrogenase E1 component subunit beta: Pdhb.
- [Dihydrolipoyllysine-residue acetyltransferase] S-acetyldihydrolipoyllysine <=> Acetyl-CoA + Enzyme N6-(dihydrolipoyl)lysine. Acetyl-CoA + Enzyme N6-(dihydrolipoyl)lysine <=> CoA + [Dihydrolipoyllysine-residue acetyltransferase] S-acetyldihydrolipoyllysine (R02569, EC 2.3.1.12). Catalysed by pyruvate dehydrogenase E2 component (dihydrolipoyllysine-residue acetyltransferase): muc (138138374).
- Enzyme N6-(dihydrolipoyl)lysine <=> Enzyme N6-(lipoyl)lysine. Enzyme N6-(dihydrolipoyl)lysine + NAD+ <=> Enzyme N6-(lipoyl)lysine + NADH + H+ (R07618, EC 1.8.1.4). Catalysed by dihydrolipoyl dehydrogenase: 138125443.
- alpha-D-Glucose <=> beta-D-Glucose (R01602, EC 5.1.3.3). Catalysed by aldose 1-epimerase: 138140211.
- alpha-D-Glucose 6-phosphate <=> beta-D-Glucose 6-phosphate (R02739, EC 5.1.3.15, 5.3.1.9). Catalysed by glucose-6-phosphate 1-epimerase: 138139938; glucose-6-phosphate isomerase: Pgi.
- alpha-D-Glucose 6-phosphate <=> beta-D-Fructose 6-phosphate (R02740, EC 5.3.1.9). Catalysed by glucose-6-phosphate isomerase: Pgi.
- 2,3-Bisphospho-D-glycerate => 2-Phospho-D-glycerate. 2,3-Bisphospho-D-glycerate + H2O <=> 2-Phospho-D-glycerate + Orthophosphate (R09532, EC 3.1.3.80). Catalysed by multiple inositol-polyphosphate phosphatase / 2,3-bisphosphoglycerate 3-phosphatase: Mipp1 (138138001), 138139378.
- Acetate => Acetyl-CoA. ATP + Acetate + CoA <=> AMP + Diphosphate + Acetyl-CoA (R00235, EC 6.2.1.1). Catalysed by acetyl-CoA synthetase: AcCoAS (138123123).
- Acetaldehyde <=> Acetate. Acetaldehyde + NAD+ + H2O <=> Acetate + NADH + H+ (R00710, EC 1.2.1.3). Catalysed by aldehyde dehydrogenase (NAD+): 138137522, 138138888; aldehyde dehydrogenase family 7 member A1: Aldh7A1 (138136647).
- Acetaldehyde <=> Acetate. Acetaldehyde + NADP+ + H2O <=> Acetate + NADPH + H+ (R00711, EC 1.2.1.5). Catalysed by aldehyde dehydrogenase (NAD(P)+): 138138885.
- (S)-Lactate <=> Pyruvate. (S)-Lactate + NAD+ <=> Pyruvate + NADH + H+ (R00703, EC 1.1.1.27). Catalysed by L-lactate dehydrogenase: Ldh (138138300).
- Ethanol <=> Acetaldehyde. Ethanol + NADP+ <=> Acetaldehyde + NADPH + H+ (R00746, EC 1.1.1.2). Catalysed by alcohol dehydrogenase (NADP+): 138122838.
- Ethanol <=> Acetaldehyde. Ethanol + NAD+ <=> Acetaldehyde + NADH + H+ (R00754, EC 1.1.1.1). Catalysed by S-(hydroxymethyl)glutathione dehydrogenase / alcohol dehydrogenase: Fdh (138134682).
- D-Glucose 1-phosphate <=> alpha-D-Glucose 6-phosphate (R00959, EC 5.4.2.2). Catalysed by phosphoglucomutase: Pgm1 (138127717); phosphoglucomutase / phosphopentomutase: Pgm2a (138126275).

## Modules complete in this genome
- Glycolysis, core module involving three-carbon compounds (M00002)
- Gluconeogenesis, oxaloacetate => fructose-6P (M00003)
- Glycolysis (Embden-Meyerhof pathway), glucose => pyruvate (M00001)
